Enzyme classification > EC_1 oxidoreductases > EC_1.13 oxidoreductase acting on single donor with incorporation of molecular oxygen (oxygenase)
Tarenaya hassleriana, MapMan bin assignment (PLAZA 5.0)

Identifier: 50.1.12
Parent bin: Enzyme classification > EC_1 oxidoreductases

Genes assigned to this bin (8):
THA.LOC104806939, THA.LOC104823730, THA.LOC104807899, THA.LOC104825976, THA.LOC104814043, THA.LOC104820855, THA.LOC104807897, THA.LOC104801865
